3',5'-cyclic di-GMP biosynthesis in Acinetobacter indicus CIP 110367

Class: Purine metabolism. Proteins placed by automatic annotation (unreviewed entries).

Member: diguanylate cyclase (EC 2.7.7.65). Genes: P253_00280 (V2U5I9)
  2 GTP = 3',3'-c-di-GMP + 2 diphosphate [RHEA:24898]
